NAD/NADH phosphorylation and dephosphorylation

Organism: Chlamydomonas reinhardtii
Source: ChlamyCyc 9.0 (computationally predicted pathway/genome database)

Steps:
1. NAD+ + NADPH => NADH + NADP+ (EC 1.6.1.2, 1.6.1.3, 1.6.1.1; PYRNUTRANSHYDROGEN-RXN)
   enzyme: pyridine nucleotide transhydrogenase, encoded by Cre01.g054500; evidence: computational
   follows step 3
2. NAD+ + ATP => H+ + NADP+ + ADP (EC 2.7.1.23; NAD-KIN-RXN)
   enzyme: NAD kinase, encoded by Cre07.g322950, Cre12.g560600, Cre10.g431650; evidence: computational
   follows step 3
3. NADP+ + H2O => NAD+ + phosphate (EC 3.1.3.2, 3.1.3.1; RXN-5822)
   no enzyme is linked to this step in the database
   follows step 1
4. 4 H+ [out] + NAD+ [in] + an ubiquinol <=> NADH [in] + 5 H+ [in] + a ubiquinone (EC 7.1.1.2; NADH-DEHYDROG-A-RXN)
   enzyme: NADH:ubiquinone oxidoreductase (H+-transporting), encoded by Cre06.g267200, Cre03.g146247, Cre10.g422600, Cre16.g681700, Cre13.g568800, Cre07.g327400, Cre09.g405850, Cre09.g415850, Cre12.g555150, Cre12.g555250, Cre12.g535950, Cre12.g496750, Cre06.g278188, Cre10.g434450, Cre10.g450400, Cre06.g293850, Cre08.g378900, Cre11.g467767, Cre09.g402552, Cre13.g567100, Cre12.g511200, Cre12.g492300, Cre16.g679333, Cre12.g516450; evidence: computational
   enzyme: NADH:ubiquinone oxidoreductase (H+-transporting), encoded by NUOB18 (CHLREDRAFT_164272) + NUO13 (CHLREDRAFT_193762) + NUOP4 (CHLREDRAFT_191146) + NUOP5 (CHLREDRAFT_184222) + CAH9 (CHLREDRAFT_196834) + NUOP1 (CHLREDRAFT_143441) + NUO21 (CHLREDRAFT_182302) + NUOA9 (CHLREDRAFT_186185) + NUOB10 (CHLREDRAFT_190916) + NUOB22 (CHLREDRAFT_164424) + NUOA8 (CHLREDRAFT_59411) + NUOS4b (CHLREDRAFT_145512) + NUOS4 (CHLREDRAFT_184606) + NUOB16 (CHLREDRAFT_194458) + NUOB4 (CHLREDRAFT_190543) + NUOS5 (CHLREDRAFT_135635) + NUO17 (CHLREDRAFT_131464) + fgenesh2_kg.C_scaffold_1000273 (CHLREDRAFT_162765) + NUOB14 (CHLREDRAFT_57090) + NUOS6 (CHLREDRAFT_188142) + NUOB13 (CHLREDRAFT_127639) + NUOB12 (CHLREDRAFT_54440) + NUOB8 (Cre16.g679500) + ACP1 (CHLREDRAFT_132151) + NUOA1 (CHLREDRAFT_77311) + nad6 (CHREPMP06) + nad5 (CHREPMP03) + nad4 (CHREPMP02) + NAD3 (CHLREDRAFT_195711) + nad2 (CHREPMP05) + nad1 (CHREPMP07) + Cre10.g422600 + Cre09.g405850 + Cre07.g327400, NUOP3 (CHLREDRAFT_182226); evidence: curator inference, PMID 19409111
   enzyme: NADH:ubiquinone oxidoreductase (H+-transporting), encoded by nda2; located in chloroplast thylakoid membrane; evidence: computational, curator inference, PMID 19409111
   enzyme: NADH:ubiquinone oxidoreductase (H+-transporting), encoded by Cre10.g422600, Cre07.g327400, Cre09.g405850; located in mitochondrion; evidence: computational
5. NADH + ATP => H+ + NADPH + ADP (EC 2.7.1.86; NADH-KINASE-RXN)
   no enzyme is linked to this step in the database
   follows step 6
6. NADPH + H2O => NADH + phosphate (EC 3.1.3; RXN-7703)
   no enzyme is linked to this step in the database
   follows step 4

Genes (61): Cre01.g054500, Cre07.g322950, Cre12.g560600, Cre10.g431650, Cre06.g267200, CHLRE_06g278188v5, CHLRE_11g467767v5, CHLRE_08g378550v5, CHLRE_08g378050v5, CAH9, CHLRE_13g571150v5, CHLRE_06g267200v5, CHLRE_10g434450v5, CHLRE_12g555150v5, CHLRE_11g467668v5, CHLRE_07g333900v5, CHLRE_16g681700v5, CHLRE_03g146247v5, CHLRE_16g664600v5, CHLRE_03g204650v5, CHLRE_12g511200v5, CHLRE_05g240800v5, CHLRE_14g617826v5, CHLRE_12g555250v5, CHLRE_03g178250v5, CHLRE_13g568800v5, CHLRE_05g244901v5, NUOB8, CHLRE_16g673109v5, CHLRE_10g459750v5, nad6, nad5, nad4, CHLRE_05g232200v5, nad2, nad1, Cre10.g422600, Cre09.g405850, Cre07.g327400, Cre03.g146247, nda2, Cre16.g681700, Cre13.g568800, Cre09.g415850, Cre12.g555150, Cre12.g555250, Cre12.g535950, Cre12.g496750, Cre06.g278188, CHLRE_02g100200v5, Cre10.g434450, Cre10.g450400, Cre06.g293850, Cre08.g378900, Cre11.g467767, Cre09.g402552, Cre13.g567100, Cre12.g511200, Cre12.g492300, Cre16.g679333, Cre12.g516450

Identifier: PWY-5083
Pathway class: NAD Metabolism
Linked pathways: NAD+ -> NAD de novo biosynthesis I (from aspartate)
Evidence: computational

Summary:
Supporting evidence for this pathway in Chlamydomonas reinhardtii: This pathway is on the list of Common Viridiplantae Pathways (CVP) generated for the COMET project, which includes pathways that are thought to be present in all or most Viridiplantae species including algae. All UPP pathways are automatically imported into databases regardless of Pathologic predictions.

Summary from MetaCyc:

General Background

The pyridine nucleotides coenzymes NAD and NADP are omnipresent in all living organisms and are involved in a vast amount of reactions with an enormous variety of corresponding enzymes (>17% of all classified enzymes). The majority of these enzymes exhibit absolute stereospecificity, and use the coenzymes as acceptors for a hydride ion (H-) or an equivalent thereof originating from the reaction substrate. In most cases there is a specific interaction between the enzyme and the coenzyme, causing a change in the coenzyme stereochemistry. Based on this fact the pyridine nucleotide coenzymes are sometimes referred to as "cosubstrates" [PMID 3157549].

The dynamics and regulative aspects of both phosphorylation and desphosphorylation of NAD and NADH are not well understood. Whereas the importance of e.g. NAD(H) and NADP(H) is obvious through their close involvement in energy metabolism and reductive biosynthesis, their interconversion and the role of some of the participating enzymes requires further research.

About This Pathway

NAD kinases are found in all organisms indicating a crucial role for this enzyme. The enzymes have been discussed in the context of maintaining a physiological balance of reactive oxygen species (ROS) generated in mitochondria [PMID 15247403], where significant changes in the NADP+/NAD+ ratio are observed upon oxidative stress [PMID 11337409]. On the other side a novel NADH kinase has been identified in Arabidopsis which is not associated with mitochondria and related metabolic processes. This NADH kinase has been discussed in connection with an increased metabolic flexibility of nicotinamide metabolism by uncoupling NADP+ synthesis from the redox status of the corresponding pool. However, further research is required to precisely describe its physiological role in the cell [PMID 15347288].

The interconversion of NAD+ to NAD(H) can be performed by two enzymes that are included in this pathway, the NAD(P) transhydrogenase (E.C. 1.6.1.1) where another pyridine nucleotide redox carrier is the acceptor of the hydride ion [PMID 10548498], and the NADH-ubiquinone oxidoreductase (E.C. 1.6.5.3), (also referred to as complex I), which couples oxidation of NAD(H) to the reduction of ubiquinone (and vice versa) [PMID 12837548].

The hydrolysis of NADP and NADPH in plants is carried out by corresponding phosphatases in dependence on the plant developmental stages and metabolic requirements. The NADP phosphatase activity correlates with the dormancy state of Avena sativa caryopses being involved in the maintenance of steady ratios of NADP and NADPH during seed imbibition, in spite of likewise increased NAD kinase activities [PMID 10944152].

While all of the processes and reactions mentioned so far are universal, the last two enzymes in this pathway have been described only in certain eukaryotic organisms. NADH kinase has been described only in green plants and several yeast species [PMID 15347288, 642063, 642066], and NADPH phosphatase was described only in Zea mays [PMID 16658848].
